GDP-D-rhamnose biosynthesis

Organism: Drosophila melanogaster
Source: FlyCyc (gene list; steps from MetaCyc) (computationally predicted pathway/genome database)

Steps:
1. GDP-α-D-mannose => GDP-4-dehydro-α-D-rhamnose + H2O (EC 4.2.1.47; GDPMANDEHYDRA-RXN)
2. NAD(P)H + GDP-4-dehydro-α-D-rhamnose + H+ => NAD(P)+ + GDP-D-rhamnose (EC 1.1.1.187; GDP-4-DEHYDRO-D-RHAMNOSE-REDUCTASE-RXN)

Genes (1): Gmd

Identifier: GDPRHAMSYN-PWY
Synonyms: GDP-α-D-rhamnose biosynthesis
Pathway class: GDP-sugar Biosynthesis
Part of: superpathway of GDP-mannose-derived O-antigen building blocks biosynthesis
Linked pathways: GDP-α-D-mannose -> GDP-mannose metabolism
Expected taxonomic range: Bacillota; Pseudomonadota
Key reactions: GDP-4-keto-6-deoxy-D-mannose reductase
References: PMID 11096116, 11856318, 10477307, 14739333

Summary (from the reference record of this pathway):
Although the deoxyhexose rhamnose is found in glycoconjugates of bacteria and plants (but not animals), the rare D-isoform is found only in the outer cell surface of bacteria. α-D-rhamnose is a constituent of the lipopolysaccharide of the plant pathogens Xanthomonas campestris and Pseudomonas syringae, and animal pathogens Pseudomonas aeruginosa, Burkholderia cepacia, Campylobacter fetus and Helicobacter pylori [PMID 14739333, 11856318, 11096116] and reviewed in [PMID 10477307]).

α-D-rhamnose is the nucleotide-activated donor of D-rhamnose units to the A-band lipopolysaccharide in Pseudomonas aeruginosa. This gram-negative organism synthesizes two variants of lipopolysaccharide, designated A-band and B-band. The O-antigen of the A-band lipopolysaccharide is a homopolymer of D-rhamnose residues arranged in repeating trisaccharide units, whereas the O-antigen of the B-band is a heteropolymer containing many different monosaccharides. Pseudomonas aeruginosa TAU-5 is a pathogen that causes opportunistic infections in animals and plants, and the lipopolysaccharide of the outer membrane contributes to its virulence. In [PMID 14739333], in [PMID 11856318], and reviewed in [PMID 10477307]). The biosynthesis of O-antigen in Escherichia coli is shown in MetaCyc pathway O-antigen building blocks biosynthesis (E. coli), although its composition is different from that of Pseudomonas aeruginosa TAU-5.

Aneurinibacillus thermoaerophilus L420-91 also has D-rhamnose residues on its surface. However, they are in the S-layer, a crystalline protein layer found on the outermost cell surface of many bacteria and archaea. The S-layer of this gram-positive, thermophilic bacterium is glycosylated with identical repeats of D-rhamnose and 3-acetamido-3,6-dideoxy-α-D-galactopyranose units (in [PMID 11096116]).

In this pathway, the final product is the D-rhamnose donor, GDP-D-rhamnose. It is synthesized from GDP-D-mannose in two steps, involving a dehydratase and a reductase. The precursor GDP-4-keto-6-deoxy-D-mannose is also a common intermediate for the synthesis of other GDP-monodeoxyhexoses such as: GDP-L-fucose, GDP-4-deoxy-D-talose, and GDP-deoxy-D-altrose; the GDP-dideoxyhexose GDP-colitose; and the GDP-dideoxy amino sugar GDP-D-perosamine (in [PMID 14739333], in [PMID 11856318], and in [PMID 11096116]). The biosynthesis of the starting substrate, GDP-D-mannose, is shown in the pathway link.
